Ribosome - Anaerobutyricum hallii
KEGG pathway ehl03010
Organism: Anaerobutyricum hallii (Prokaryotes > Bacteria > Clostridia > Anaerobutyricum)
Genes are placed on KEGG's reference pathway by orthology. The organism may not use every step.
Class: Genetic Information Processing > Translation

Genes:
EHLA_2448: Ribosomal protein S1 signature [K02945]
EHLA_1330: Ribosomal protein S2, conserved site [K02967]
EHLA_2811: rpsC_bact: ribosomal protein uS3 [K02982]
EHLA_2783: Ribosomal protein S4, conserved site [K02986]
EHLA_2800: Ribosomal protein S5, N-terminal, conserved site [K02988]
EHLA_0179: 30S ribosomal protein S6 [rpsF]. [K02990]
EHLA_2913: Ribosomal protein S7 domain [K02992]
EHLA_2803: Ribosomal protein S8 [K02994]
EHLA_2776: Ribosomal protein S9, conserved site [K02996]
EHLA_2818: Ribosomal protein S10 [K02946]
EHLA_2784: Ribosomal protein S11 [K02948]
EHLA_2914: 30S ribosomal protein S12 [rpsL]. [K02950]
EHLA_2785: Ribosomal protein S13 [K02952]
EHLA_2804: Ribosomal protein S14, type Z [K02954]
EHLA_2123: 30S ribosomal protein S15 [rpsO]. [K02956]
EHLA_0837: 30S ribosomal protein S16 [rpsP]. [K02959]
EHLA_2808: 30S ribosomal protein S17 [K02961]
EHLA_0181: Ribosomal protein S18 family signature [K02963]
EHLA_2813: Ribosomal protein S19 conserved site [K02965]
EHLA_1815: RIBOSOMAL S20 30S RRNA-BINDING RNA-BINDING RIBONUCLEOPROTEIN S20P SUBUNIT CHLOROPLAST DIRECT [K02968]
EHLA_1087: Ribosomal protein S21, conserved site [K02970]
EHLA_2763: Ribosomal protein L1, 3-layer alpha/beta-sandwich [K02863]
EHLA_2814: Ribosomal Proteins L2, RNA binding domain [K02886]
EHLA_2817: 50S ribosomal protein L3 [rplC]. [K02906]
EHLA_2816: 50S ribosomal protein uL4 [K02926]
EHLA_2805: Ribosomal protein L5 [K02931]
EHLA_2802: Ribosomal protein L6 [K02933]
EHLA_2745: Ribosomal protein L7/L12, C-terminal [K02935]
EHLA_3187: Ribosomal protein L9, N-terminal [K02939]
EHLA_2746: Ribosomal protein L10P [K02864]
EHLA_2764: Ribosomal protein L11/L12 [K02867]
EHLA_2777: Ribosomal protein L13 signature. [K02871]
EHLA_2807: Ribosomal protein L14 signature. [K02874]
EHLA_2798: Ribosomal protein L15, conserved site [K02876]
EHLA_2810: Ribosomal protein L16 [K02878]
EHLA_2781: Ribosomal protein L17 [K02879]
EHLA_2801: L18_bact: ribosomal protein uL18 [K02881]
EHLA_0841: 50S ribosomal protein L19 [rplS]. [K02884]
EHLA_1041: Ribosomal protein L20 signature [K02887]
EHLA_1728: Ribosomal protein L21, conserved site [K02888]
EHLA_2812: Ribosomal protein L22, bacterial/chloroplast-type [K02890]
EHLA_2815: Ribosomal protein L23/L15e core domain [K02892]
EHLA_2806: rplX_bact: ribosomal protein uL24 [K02895]
EHLA_2888: Ribosomal protein TL5, C-terminal domain [K02897]
EHLA_1726: Ribosomal protein L27, conserved site [K02899]
EHLA_1187: L28: ribosomal protein bL28 [K02902]
EHLA_2809: L29: ribosomal protein uL29 [K02904]
EHLA_2799: Ribosomal protein L30p/L7e [K02907]
EHLA_0362: Ribosomal protein L31 type A [K02909]
EHLA_1197: Ribosomal protein L32p [K02911]
EHLA_3336: 50S ribosomal protein L34 [rpmH]. [K02914]
EHLA_1040: rpmI_bact: ribosomal protein bL35 [K02916]
EHLA_1199: 16S ribosomal RNA [K01977]
EHLA_0243: 16S ribosomal RNA [K01977]
EHLA_0152: 16S ribosomal RNA [K01977]
EHLA_0012: 23S ribosomal RNA [K01980]
